Ubtd2
Organism: Mus musculus (translated from human by orthology)
Evidence: text mining, prediction, high-throughput screens or automatic expansion of pathway diagrams; not curated as such by hand
Identifier: Q6PGH0
Protein name: Ubiquitin domain-containing protein 2

Text-mined or predicted regulation:
- Transcription factors without a cited paper, each regulates transcription of Ubtd2: Brf2, Tead2 [ReMap, DoRothEA confidence D]; Ctcf, E2f1, E2f4, Egr1, Esr1, Fos, Gata3, Hnf4a, Mitf, Stat1, Tfap2c [PAZAR, DoRothEA confidence D]